One subsystem of EMBL GEMs Lacimicrobium alkaliphilum YelD216, a genome-scale metabolic model of Lacimicrobium alkaliphilum YelD216: 5 reactions and 2 genes.
The model file names no subsystems; reactions are grouped by the subsystem or pathway that their identifiers have in BiGG, VMH, KEGG or MetaCyc, so a group may be only a fragment of its pathway.

- ATP + Deamino-NAD+ + L-Glutamine + H2O -> AMP + L-Glutamate + H+ + NAD+ + Diphosphate in the cytosol. Nicotinate-mononucleotide adenylyltransferase (EC 6.3.5.1), encoded by WP_062481135.1.
- H2O + NMN -> Phosphate + N Ribosylnicotinamide C11H15N2O5 in the cytosol. Nicotinamide ribonucleotide phosphohydrolase (EC 3.1.3.5), encoded by WP_062484101.1.
- Phosphate + N Ribosylnicotinamide C11H15N2O5 <-> H+ + Nicotinamide + Alpha-D-Ribose 1-phosphate in the cytosol. Purine nucleoside phosphorylase (EC 2.4.2.1), no gene assigned.
- H+ + Nicotinate + Alpha-D-Ribose 1-phosphate -> Phosphate + Nicotinate D-ribonucleoside in the cytosol. Nucleotide phosphatase (EC 2.4.2.1), no gene assigned.
- ATP + Nicotinate D-ribonucleoside -> ADP + H+ + Nicotinate D-ribonucleotide in the cytosol. Nicotinate D-ribonucleotide synthase (ATP) (EC 2.7.1.173), encoded by WP_062484101.1.

Genes: WP_062481135.1, WP_062484101.1

Subsystem: NAD Metabolism